acyl carrier protein metabolism

Organism: Solanum tuberosum
Source: PotatoCyc table of 20230103 (computationally predicted pathway/genome database)

Reactions in order:
1. all holo-acyl carrier proteins + H2O => 4'-phosphopantetheine + all apo-acyl carrier proteins + H+ (EC 3.1.4.14; 3.1.4.14-RXN)
   no enzyme is linked to this step in the database
   follows step 2
2. all apo-acyl carrier proteins + coenzyme A => adenosine 3',5'-bisphosphate + all holo-acyl carrier proteins + H+ (EC 2.7.8.7; HOLO-ACP-SYNTH-RXN)
   enzyme: holo-[acyl-carrier-protein] synthase, encoded by Soltu.DM.01G044510, Soltu.DM.05G010410, Soltu.DM.09G003070, Soltu.DM.11G006460, Soltu.DM.11G006470

Genes (5): Soltu.DM.01G044510, Soltu.DM.05G010410, Soltu.DM.09G003070, Soltu.DM.11G006460, Soltu.DM.11G006470

Identifier: PWY-6012
Synonyms: [acp] metabolism; ACP metabolism
Pathway class: Protein Modification
Evidence in the reference record: experimental

Summary (from the reference record of this pathway):
All polyketide synthases, fatty-acid synthases and non-ribosomal peptide synthases require post-translational modification of their constituent acyl-carrier-protein (ACP) domains to become catalytically active. The inactive apo-proteins are converted into their active holo-forms by transfer of the 4'-phosphopantetheine moiety of coenzyme A to the side chain hydroxy group of a conserved serine residue in each ACP domain. The human 4'-phosphopantetheinyl transferase enzyme can activate both the ACP domain of the human cytosolic multifunctional fatty acid synthase and that associated with human mitochondria as well as peptidyl-carrier and acyl-carrier proteins from prokaryotes [PMID 12815048]. In yeast, on the other hand, three different enzymes catalyze the activation of different ACP proteins. Removal of the 4-phosphopantetheinyl moiety from holo-ACP is carried out by EC 3.1.4.14, acyl carrier protein phosphodiesterase. The enzyme from E. coli has been characterized, and found not to be essential for growth. Its physiological role of is unknown [PMID 16107329].
